Polypeptide chain elongation in Monoraphidium neglectum

Class: Protein biosynthesis. Proteins placed by automatic annotation (unreviewed entries).

Member. Genes: MNEG_11489 (A0A0D2KL24), MNEG_8092 (A0A0D2N0M0)
  ATP + H2O = ADP + phosphate + H(+) [RHEA:13065]
Other members. Genes: MNEG_8743 (A0A0D2MET1)
